Organism: Solanum lycopersicum
Source: MapMan bin assignment (PLAZA 5.0)

Genes assigned to this bin (3):
- LOC101265651 (oligouridylate-binding protein 1B)
- Solyc12g009230.3
- LOC101255280 (oligouridylate-binding protein 1B-like)

MapMan bin: RNA processing > mRNA sequestration > mRNA-binding regulatory factor (UBP1)
Identifier: 16.8.3
Parent bin: RNA processing > mRNA sequestration
